Menaquinone biosynthesis in Ardeotis kori

Class: Quinol/quinone metabolism. Proteins placed by automatic annotation (unreviewed entries).

Member: 4-hydroxybenzoate polyprenyltransferase (EC 2.5.1.39). Genes: Ubiad1 (ARDKOR_R05886, A0A7K8KNX0)
  menadiol + (2E,6E,10E)-geranylgeranyl diphosphate = menaquinol-4 + diphosphate [RHEA:74083]
  all-trans-decaprenyl diphosphate + 4-hydroxybenzoate = 4-hydroxy-3-(all-trans-decaprenyl)benzoate + diphosphate [RHEA:44564]
